One subsystem of AGORA2 Paeniclostridium sordellii JGS6956, a genome-scale metabolic model of Paeniclostridium sordellii JGS6956, version 2.01: 18 reactions and 21 genes.
Reactions are grouped by the subsystem they have in other AGORA2 strains.

1. aldehyde dehydrogenase (aminoacetaldehyde, nad[c]), EC 1.2.1.3
   Aminoacetaldehyde + Water + Nicotinamide adenine dinucleotide <-> Glycine + 2 proton + Nicotinamide adenine dinucleotide - reduced  (cytoplasm)
   Genes: Paeniclostridium_sordellii_JGS6956__.RAST.CDS.1826

2. acetaldehyde dehydrogenase (acetylating), EC 1.2.1.10
   Acetaldehyde + Coenzyme A + Nicotinamide adenine dinucleotide <-> Acetyl-CoA + proton + Nicotinamide adenine dinucleotide - reduced  (cytoplasm)
   Genes: Paeniclostridium_sordellii_JGS6956__.RAST.CDS.3035

3. Acetyl-CoA:carbon-dioxide ligase (ADP-forming), EC 6.4.1.2
   Acetyl-CoA + Carboxybiotin-carboxyl-carrier protein -> Holocarboxylase (biotin covalent bound to Lys residue of apoC) + Malonyl-CoA  (cytoplasm)
   Genes: (Paeniclostridium_sordellii_JGS6956__.RAST.CDS.253 or Paeniclostridium_sordellii_JGS6956__.RAST.CDS.807) and (Paeniclostridium_sordellii_JGS6956__.RAST.CDS.806 or Paeniclostridium_sordellii_JGS6956__.RAST.CDS.253)

4. Pyruvate-flavodoxin oxidoreductase (EC 1.2.7.-), EC 1.2.7.1
   Acetyl-CoA + Carbon dioxide + Reduced ferredoxin <-> Coenzyme A + Oxidized ferredoxin + proton + Pyruvate  (cytoplasm)
   Genes: Paeniclostridium_sordellii_JGS6956__.RAST.CDS.2496 or Paeniclostridium_sordellii_JGS6956__.RAST.CDS.1518

5. D-Lactate Dehydrogenase, EC 1.1.1.28
   D-lactate + Nicotinamide adenine dinucleotide <-> proton + Nicotinamide adenine dinucleotide - reduced + Pyruvate  (cytoplasm)
   Genes: Paeniclostridium_sordellii_JGS6956__.RAST.CDS.3048

6. pyruvate formate lyase, EC 2.3.1.54
   Coenzyme A + Pyruvate -> Acetyl-CoA + Formate  (cytoplasm)
   Genes: Paeniclostridium_sordellii_JGS6956__.RAST.CDS.3535 or Paeniclostridium_sordellii_JGS6956__.RAST.CDS.3133 or Paeniclostridium_sordellii_JGS6956__.RAST.CDS.165 or Paeniclostridium_sordellii_JGS6956__.RAST.CDS.3536 or Paeniclostridium_sordellii_JGS6956__.RAST.CDS.3132

7. phosphotransacetylase, EC 2.3.1.8
   Acetyl-CoA + hydrogenphosphate <-> Acetyl phosphate + Coenzyme A  (cytoplasm)

8. acetate kinase, EC 2.7.2.1
   Acetate + ATP <-> Acetyl phosphate + ADP  (cytoplasm)
   Genes: Paeniclostridium_sordellii_JGS6956__.RAST.CDS.2411

9. alcohol dehydrogenase (glycerol), EC 1.1.1.1
   D-Glyceraldehyde + proton + Nicotinamide adenine dinucleotide - reduced <-> Glycerol + Nicotinamide adenine dinucleotide  (cytoplasm)
   Genes: Paeniclostridium_sordellii_JGS6956__.RAST.CDS.1134 or Paeniclostridium_sordellii_JGS6956__.RAST.CDS.3035

10. alcohol dehydrogenase (butanol), EC 1.1.1.-
   butanol + Nicotinamide adenine dinucleotide <-> Butanal + proton + Nicotinamide adenine dinucleotide - reduced  (cytoplasm)
   Genes: Paeniclostridium_sordellii_JGS6956__.RAST.CDS.518 and unknown gene

11. D-Lactate dehydrogenase irreversible, EC 1.1.2.4, 1.1.2.5
   2 Ferricytochrome c + D-lactate -> 2 Ferrocytochrome C + 2 proton + Pyruvate  (cytoplasm)
   Genes: Paeniclostridium_sordellii_JGS6956__.RAST.CDS.3048

12. D-lactate dehydrogenase, EC 1.1.2.4
   D-lactate + Ubiquinone-8 -> Pyruvate + Ubiquinol-8  (cytoplasm)
   Genes: Paeniclostridium_sordellii_JGS6956__.RAST.CDS.3048

13. L-Lactate dehydrogenase, irreversible
   2 Ferricytochrome c + L-lactate -> 2 Ferrocytochrome C + 2 proton + Pyruvate  (cytoplasm)
   Genes: Paeniclostridium_sordellii_JGS6956__.RAST.CDS.2867 or Paeniclostridium_sordellii_JGS6956__.RAST.CDS.929

14. L-Lactate dehydrogenase (ubiquinone), EC 1.1.2.3
   L-lactate + Ubiquinone-8 -> Pyruvate + Ubiquinol-8  (cytoplasm)
   Genes: Paeniclostridium_sordellii_JGS6956__.RAST.CDS.2867 or Paeniclostridium_sordellii_JGS6956__.RAST.CDS.929

15. L-Lactate dehydrogenase (menaquinone), EC 1.1.2.3
   L-lactate + Menaquinone 8 -> Menaquinol 8 + Pyruvate  (cytoplasm)
   Genes: Paeniclostridium_sordellii_JGS6956__.RAST.CDS.929 or Paeniclostridium_sordellii_JGS6956__.RAST.CDS.2867

16. Malic Enzyme (NADP), EC 1.1.1.40
   L-malate + Nicotinamide adenine dinucleotide phosphate -> Carbon dioxide + Nicotinamide adenine dinucleotide phosphate - reduced + Pyruvate  (cytoplasm)
   Genes: Paeniclostridium_sordellii_JGS6956__.RAST.CDS.1332

17. Methylglyoxal Synthase, EC 4.2.3.3
   Dihydroxyacetone phosphate -> methylglyoxal + hydrogenphosphate  (cytoplasm)
   Genes: Paeniclostridium_sordellii_JGS6956__.RAST.CDS.1545

18. Lactoylglutathione Lyase, EC 4.4.1.5
   Reduced glutathione + methylglyoxal -> (R)-S-lactoylglutathionate(1-)  (cytoplasm)
   Genes: Paeniclostridium_sordellii_JGS6956__.RAST.CDS.2658

Subsystem: Pyruvate metabolism